Vesicle trafficking > endocytic trafficking > ESCRT-mediated sorting > VPS4-VTA1 ESCRT-disassembly complex > ATPase component VPS4/SKD1
Lotus japonicus, MapMan bin assignment (PLAZA 5.0)

Identifier: 22.4.1.4.1
Parent bin: Vesicle trafficking > endocytic trafficking > ESCRT-mediated sorting > VPS4-VTA1 ESCRT-disassembly complex

Genes assigned to this bin (2):
- Lj3g0018056
- Lj3g0021639
